A KEGG organism pathway
Organism: Komagataeibacter europaeus (Prokaryotes > Bacteria > Alphaproteobacteria > Komagataeibacter)
The steps and any description are KEGG's general ones. This genome's genes are matched to them by orthology.
Only part of this genome's gene assignments is listed here.

Reactions
  Acrylamide => Acrylic acid. Acrylic acid + Ammonia <=> Acrylamide + H2O (R05551, EC 3.5.1.4). Catalysed by amidase: gatA (S101446_00344).
  2-Phenylacetamide => Phenylacetic acid. 2-Phenylacetamide + H2O <=> Phenylacetic acid + Ammonia (R02540, EC 3.5.1.4). Catalysed by amidase: gatA.
  Phenylacetonitrile => Phenylacetic acid. Phenylacetonitrile + 2 H2O <=> Phenylacetic acid + Ammonia (R07855, EC 3.5.5.1). Catalysed by nitrilase: S101446_03218.

Name of this pathway: Styrene degradation - Komagataeibacter europaeus
KEGG pathway keu00643
Class: Metabolism > Xenobiotics biodegradation and metabolism
